Glyoxylate cycle in Lodderomyces elongisporus NRRL YB-4239

Class: Carbohydrate metabolism. Proteins placed by automatic annotation (unreviewed entries).

Sub-pathway: (S)-malate from isocitrate
Step 2 of 2: malate synthase (EC 2.3.3.9). Genes: LELG_00496 (A5DT10)
  glyoxylate + acetyl-CoA + H2O = (S)-malate + CoA + H(+) [RHEA:18181]
